Organism: Mimulus guttatus
Source: PlantRegMap (part 1 of 3)
Method: promoter scan with the factor's binding motif, no further support

Genes with the motif in their promoter (5825):
Migut.M00588, Migut.J00058, Migut.M01260, Migut.M00597, Migut.N01714, Migut.N00056, Migut.J00623, Migut.D00511, Migut.F00134, Migut.E00675, Migut.I00825, Migut.K01225, Migut.N00883, Migut.I00948, Migut.N00018, Migut.N01392, Migut.K00328, Migut.H01269, Migut.N02835, Migut.J00749, Migut.B00014, Migut.O00472, Migut.A00198, Migut.A01030, Migut.B00758,
Migut.I00090, Migut.N01043, Migut.J00157, Migut.H01672, Migut.M01362, Migut.H00963, Migut.L01814, Migut.D01970, Migut.L00819, Migut.N02378, Migut.M01860, Migut.C00468, Migut.I00824, Migut.J00489, Migut.N02027, Migut.C00186, Migut.E00338, Migut.M01825, Migut.E01803, Migut.D01437, Migut.I00903, Migut.D00145, Migut.G00620, Migut.B01163, Migut.I00271,
Migut.J01519, Migut.F00599, Migut.K00144, Migut.J00089, Migut.H01125, Migut.H02558, Migut.K01215, Migut.H01641, Migut.C00812, Migut.H00807, Migut.F01313, Migut.M01410, Migut.G00590, Migut.D01719, Migut.B00202, Migut.D00166, Migut.B00573, Migut.O00482, Migut.I00631, Migut.E01802, Migut.D02533, Migut.G01111, Migut.J00869, Migut.C01103, Migut.C00732,
Migut.G00726, Migut.F01416, Migut.L01667, Migut.K00125, Migut.J01513, Migut.F00092, Migut.I00552, Migut.K00519, Migut.M01429, Migut.I00573, Migut.M01639, Migut.J00944, Migut.B00374, Migut.F00166, Migut.K00096, Migut.B01291, Migut.I00187, Migut.F00955, Migut.G00822, Migut.M00079, Migut.E01818, Migut.E00748, Migut.H01500, Migut.B01092, Migut.C01105,
Migut.H02238, Migut.H01572, Migut.L01487, Migut.J00262, Migut.N00551, Migut.M01449, Migut.N02291, Migut.F01197, Migut.M00499, Migut.M00365, Migut.L01740, Migut.M01375, Migut.K00433, Migut.L00234, Migut.D02570, Migut.B01917, Migut.N02657, Migut.M01797, Migut.E01228, Migut.J01770, Migut.C00337, Migut.N02594, Migut.N01195, Migut.H00184, Migut.B01002,
Migut.H01864, Migut.O00206, Migut.J00979, Migut.C00907, Migut.O00128, Migut.B01576, Migut.E01494, Migut.J01893, Migut.D02399, Migut.M00452, Migut.E01105, Migut.M01370, Migut.D00538, Migut.K00082, Migut.H00798, Migut.D02210, Migut.L02020, Migut.G00504, Migut.M01254, Migut.N02509, Migut.K01161, Migut.J00801, Migut.M00061, Migut.G00777, Migut.L00038,
Migut.C00755, Migut.D02010, Migut.M00761, Migut.E00824, Migut.H01296, Migut.H02431, Migut.G01061, Migut.M00064, Migut.A00676, Migut.D00475, Migut.H01665, Migut.D01690, Migut.N01351, Migut.I00916, Migut.O00283, Migut.A00627, Migut.N02592, Migut.N03180, Migut.N01618, Migut.H01255, Migut.N01853, Migut.C01085, Migut.N01047, Migut.F01815, Migut.N00453,
Migut.G01348, Migut.N01304, Migut.C00947, Migut.B00829, Migut.E00928, Migut.A01034, Migut.K01278, Migut.M00900, Migut.M00367, Migut.B00284, Migut.G00509, Migut.F00576, Migut.N03171, Migut.H00110, Migut.G00009, Migut.M00590, Migut.H01575, Migut.F00202, Migut.K00296, Migut.N02564, Migut.N03359, Migut.B01407, Migut.D01607, Migut.E01708, Migut.N01545,
Migut.H01876, Migut.L00685, Migut.H01527, Migut.E01632, Migut.G00159, Migut.L00482, Migut.N00731, Migut.H01796, Migut.C00562, Migut.L00545, Migut.O00571, Migut.A00420, Migut.K00856, Migut.N00246, Migut.C00541, Migut.B01086, Migut.N03355, Migut.D02263, Migut.G00785, Migut.F00143, Migut.M01989, Migut.G00496, Migut.N03108, Migut.H00443, Migut.D00306,
Migut.D01847, Migut.H01455, Migut.H00437, Migut.O00687, Migut.N00767, Migut.J01438, Migut.F00614, Migut.M02027, Migut.O00127, Migut.B01549, Migut.N02990, Migut.E01051, Migut.F01825, Migut.D01180, Migut.J00091, Migut.N02248, Migut.N01154, Migut.H01152, Migut.E00023, Migut.M01510, Migut.N01127, Migut.N02662, Migut.D01804, Migut.H00513, Migut.G00721,
Migut.F00568, Migut.N03288, Migut.L01876, Migut.B00243, Migut.E01232, Migut.C00815, Migut.N02572, Migut.K00133, Migut.N01629, Migut.I00839, Migut.N01868, Migut.H00678, Migut.C00915, Migut.E00370, Migut.I00456, Migut.I00102, Migut.N02350, Migut.J00152, Migut.D00629, Migut.L01109, Migut.F01814, Migut.E00552, Migut.E01365, Migut.K01182, Migut.D01604,
Migut.B01422, Migut.G00285, Migut.N02421, Migut.E01509, Migut.F01405, Migut.N01964, Migut.K00989, Migut.L01135, Migut.J00762, Migut.K00107, Migut.H01970, Migut.D02531, Migut.N01537, Migut.G00121, Migut.H01540, Migut.A00836, Migut.H00661, Migut.H01881, Migut.E00644, Migut.J01029, Migut.A00025, Migut.L01312, Migut.M00267, Migut.H02200, Migut.E01493,
Migut.A00455, Migut.N00898, Migut.C00808, Migut.H00015, Migut.K01009, Migut.E00688, Migut.M00993, Migut.M01004, Migut.N01183, Migut.J00996, Migut.N00923, Migut.K01059, Migut.M01646, Migut.F01278, Migut.D01759, Migut.O00277, Migut.J01608, Migut.H00073, Migut.N01581, Migut.K00454, Migut.H02251, Migut.O00079, Migut.G01100, Migut.N01297, Migut.D01956,
Migut.I01168, Migut.G00576, Migut.E01382, Migut.D02331, Migut.E01079, Migut.D00546, Migut.L00675, Migut.C01115, Migut.D01196, Migut.F01556, Migut.D00941, Migut.L00867, Migut.I00087, Migut.H01238, Migut.K00687, Migut.B00780, Migut.E01089, Migut.G00670, Migut.D01836, Migut.C01122, Migut.C01092, Migut.J00857, Migut.L01936, Migut.G00510, Migut.E01394,
Migut.A01028, Migut.K00085, Migut.H00342, Migut.A00163, Migut.I00188, Migut.H01061, Migut.B00910, Migut.J01565, Migut.C00968, Migut.A00324, Migut.K01368, Migut.J01638, Migut.J01209, Migut.H02551, Migut.J01395, Migut.K00374, Migut.M00865, Migut.K00774, Migut.D00056, Migut.J01784, Migut.J01841, Migut.F00957, Migut.D01302, Migut.E00209, Migut.N03268,
Migut.K01165, Migut.L00662, Migut.A00742, Migut.L01509, Migut.M00100, Migut.D01049, Migut.N02561, Migut.C00364, Migut.D00018, Migut.F00661, Migut.B01573, Migut.D01687, Migut.E01497, Migut.D01542, Migut.O00289, Migut.J01351, Migut.A00424, Migut.E00214, Migut.E01391, Migut.J01495, Migut.N02932, Migut.K00863, Migut.M01608, Migut.L01579, Migut.B01717,
Migut.H01303, Migut.M01354, Migut.C00700, Migut.D01244, Migut.E00439, Migut.L01199, Migut.F01715, Migut.I00744, Migut.K00047, Migut.L00478, Migut.D01973, Migut.I00844, Migut.H02492, Migut.J01214, Migut.N01210, Migut.N01894, Migut.F01242, Migut.N01335, Migut.O00834, Migut.F00026, Migut.G00346, Migut.C00978, Migut.H00009, Migut.O00195, Migut.H00579,
Migut.J00535, Migut.A00907, Migut.O00337, Migut.N01624, Migut.N02629, Migut.L00570, Migut.N01037, Migut.N02051, Migut.C01410, Migut.D00348, Migut.D00570, Migut.E00344, Migut.B01171, Migut.B00333, Migut.N01268, Migut.B01776, Migut.H01085, Migut.L00123, Migut.G00850, Migut.N01134, Migut.N00644, Migut.N00140, Migut.C01040, Migut.B00983, Migut.M00194,
Migut.A00164, Migut.N01008, Migut.E01339, Migut.H01313, Migut.I00815, Migut.H00027, Migut.N02975, Migut.L01121, Migut.A00758, Migut.F02109, Migut.H00081, Migut.C01403, Migut.K00692, Migut.A00329, Migut.J00837, Migut.K01517, Migut.M01421, Migut.E00699, Migut.M00679, Migut.J01767, Migut.E00172, Migut.H01655, Migut.B01196, Migut.O00600, Migut.H01116,
Migut.F00762, Migut.O00732, Migut.D02598, Migut.E00306, Migut.H00449, Migut.B00382, Migut.I01087, Migut.F01191, Migut.C00659, Migut.G01338, Migut.B00976, Migut.N02602, Migut.F00095, Migut.K00009, Migut.B00138, Migut.D01957, Migut.J01500, Migut.C00581, Migut.D01833, Migut.J01162, Migut.N02738, Migut.N02628, Migut.N00114, Migut.C00756, Migut.C01315,
Migut.A01087, Migut.N02876, Migut.A00478, Migut.N02725, Migut.O00264, Migut.A00953, Migut.D01112, Migut.H00901, Migut.C01317, Migut.M00923, Migut.G00025, Migut.G01189, Migut.A00710, Migut.L00047, Migut.G00774, Migut.A00293, Migut.B01885, Migut.D00117, Migut.N02439, Migut.J01154, Migut.K01410, Migut.I00921, Migut.D00230, Migut.N00043, Migut.M01665,
Migut.K00730, Migut.K00926, Migut.A00875, Migut.F00185, Migut.L00916, Migut.N02656, Migut.N03009, Migut.F00928, Migut.F00591, Migut.J00029, Migut.H00474, Migut.M00221, Migut.I00153, Migut.E01693, Migut.J00202, Migut.H00098, Migut.K00372, Migut.N00248, Migut.B00377, Migut.J00581, Migut.O00421, Migut.N03317, Migut.N01523, Migut.H01161, Migut.D01110,
Migut.B00371, Migut.D02023, Migut.D01898, Migut.N02531, Migut.N01466, Migut.F00433, Migut.B01668, Migut.F01886, Migut.H01182, Migut.D01901, Migut.G01333, Migut.A00787, Migut.L00396, Migut.H00931, Migut.N02665, Migut.F02076, Migut.K00333, Migut.H01201, Migut.O00785, Migut.F01063, Migut.D00937, Migut.F01889, Migut.F01530, Migut.D01139, Migut.M01126,
Migut.N01701, Migut.I00958, Migut.J00187, Migut.D00288, Migut.G01128, Migut.F01752, Migut.J01160, Migut.B00934, Migut.E01734, Migut.F01964, Migut.G01112, Migut.H02277, Migut.M00523, Migut.L02043, Migut.O00102, Migut.A00612, Migut.D00862, Migut.K00733, Migut.M02003, Migut.N02227, Migut.M00802, Migut.D01205, Migut.B01030, Migut.N00639, Migut.N01639,
Migut.N01353, Migut.E00531, Migut.G00290, Migut.B01304, Migut.N02649, Migut.K00111, Migut.M01420, Migut.A01136, Migut.D00933, Migut.C00332, Migut.C01245, Migut.M00247, Migut.F01217, Migut.H01671, Migut.O00354, Migut.N02257, Migut.K01143, Migut.J01082, Migut.E00109, Migut.F01960, Migut.K01504, Migut.E01389, Migut.O00171, Migut.F01488, Migut.E01689,
Migut.D02511, Migut.F01856, Migut.N01058, Migut.M00878, Migut.D00015, Migut.A01105, Migut.N00251, Migut.M01127, Migut.A00677, Migut.F01349, Migut.M00877, Migut.L00457, Migut.H00792, Migut.I00742, Migut.D00171, Migut.N00780, Migut.E01213, Migut.N01023, Migut.N00094, Migut.K00997, Migut.L01403, Migut.C01030, Migut.F00675, Migut.I00036, Migut.B01142,
Migut.D00124, Migut.H01190, Migut.N02054, Migut.D00935, Migut.E00290, Migut.M01141, Migut.B00362, Migut.E00238, Migut.F01775, Migut.H01185, Migut.F00795, Migut.O00837, Migut.L01989, Migut.I00843, Migut.D01669, Migut.D00195, Migut.J01705, Migut.J00541, Migut.H00469, Migut.A00178, Migut.L00469, Migut.E00258, Migut.E00654, Migut.C01209, Migut.D02282,
Migut.M02029, Migut.B00551, Migut.C01385, Migut.B01278, Migut.N00949, Migut.L00139, Migut.O00409, Migut.L00718, Migut.F00598, Migut.K00470, Migut.J00797, Migut.F00412, Migut.B00233, Migut.M00685, Migut.I00634, Migut.F01995, Migut.B01435, Migut.A01113, Migut.E01810, Migut.H00650, Migut.C00520, Migut.A00145, Migut.B00658, Migut.F01225, Migut.I00569,
Migut.N02861, Migut.L01345, Migut.D00024, Migut.G00644, Migut.N02453, Migut.N01434, Migut.M01052, Migut.N00665, Migut.L01944, Migut.C01265, Migut.J00825, Migut.F00475, Migut.H01901, Migut.D02237, Migut.H00141, Migut.B00642, Migut.H01591, Migut.H00762, Migut.G00840, Migut.I00046, Migut.G00732, Migut.D00112, Migut.N00033, Migut.I00511, Migut.K00193,
Migut.F01707, Migut.E00980, Migut.M00598, Migut.K00500, Migut.N00813, Migut.C00571, Migut.N01578, Migut.F00603, Migut.J01060, Migut.E00608, Migut.B00075, Migut.H00072, Migut.M00805, Migut.H00352, Migut.H01735, Migut.L01631, Migut.L01018, Migut.D00495, Migut.H02103, Migut.L02015, Migut.O00509, Migut.G00209, Migut.B01139, Migut.D02507, Migut.O00580,
Migut.K01284, Migut.H00565, Migut.K00246, Migut.D01547, Migut.H01900, Migut.O00068, Migut.L01138, Migut.G00406, Migut.J01510, Migut.D00667, Migut.K00638, Migut.O00934, Migut.N01347, Migut.L01215, Migut.G00315, Migut.H00282, Migut.O00025, Migut.E01133, Migut.M01402, Migut.D00286, Migut.N00576, Migut.B01451, Migut.L01782, Migut.J00339, Migut.A00703,
Migut.J01035, Migut.I00735, Migut.G00764, Migut.K00352, Migut.K00241, Migut.E01690, Migut.D02549, Migut.B01886, Migut.N00995, Migut.K00562, Migut.F01912, Migut.H00625, Migut.K00042, Migut.H02112, Migut.F00205, Migut.E00501, Migut.F00951, Migut.J00441, Migut.B00961, Migut.D01760, Migut.H00923, Migut.K00914, Migut.G01223, Migut.E00891, Migut.E01653,
Migut.L01161, Migut.F01185, Migut.A00106, Migut.D01466, Migut.J01605, Migut.A00650, Migut.J01693, Migut.F00401, Migut.A00711, Migut.N00806, Migut.O00104, Migut.N02278, Migut.D02028, Migut.O00646, Migut.C00236, Migut.L00577, Migut.L00355, Migut.J00740, Migut.D00485, Migut.L01410, Migut.L01542, Migut.H01706, Migut.M01822, Migut.B00848, Migut.A00697,
Migut.D00311, Migut.F01295, Migut.M00592, Migut.N01863, Migut.A00073, Migut.J01176, Migut.O00511, Migut.D01482, Migut.B01187, Migut.F02116, Migut.K00511, Migut.J00181, Migut.H00857, Migut.M00991, Migut.N02744, Migut.E00389, Migut.E01233, Migut.N00721, Migut.M02009, Migut.M00148, Migut.L01931, Migut.A00028, Migut.H00922, Migut.N01053, Migut.D00854,
Migut.F01490, Migut.B01882, Migut.E00167, Migut.B00483, Migut.I01131, Migut.N00953, Migut.D00617, Migut.A00470, Migut.F01144, Migut.B00245, Migut.E01353, Migut.J01166, Migut.E01172, Migut.M01000, Migut.L00113, Migut.H00538, Migut.C00998, Migut.N00016, Migut.L00984, Migut.O00772, Migut.B01467, Migut.O00433, Migut.F00190, Migut.B00073, Migut.J00514,
Migut.C00081, Migut.K00017, Migut.G00008, Migut.N01792, Migut.L00771, Migut.G00636, Migut.N01027, Migut.L00279, Migut.I00969, Migut.L01017, Migut.A00539, Migut.F01151, Migut.N00531, Migut.O00841, Migut.F01400, Migut.G00283, Migut.D00794, Migut.J01600, Migut.B00559, Migut.I00158, Migut.F00277, Migut.L01906, Migut.N00564, Migut.J01135, Migut.D00698,
Migut.G00204, Migut.M00041, Migut.N00904, Migut.I00808, Migut.J00050, Migut.E01622, Migut.H01030, Migut.K01476, Migut.O00347, Migut.A00781, Migut.D01220, Migut.D00807, Migut.I00616, Migut.H02104, Migut.N02706, Migut.L00522, Migut.F00597, Migut.H00052, Migut.I00089, Migut.H00854, Migut.N01726, Migut.L01757, Migut.G00725, Migut.H01090, Migut.N01405,
Migut.L00785, Migut.N00261, Migut.J01101, Migut.I00120, Migut.I01062, Migut.M00384, Migut.D01152, Migut.N01913, Migut.E01510, Migut.H00820, Migut.F00458, Migut.D02555, Migut.H01724, Migut.N00533, Migut.O00450, Migut.K00112, Migut.E00831, Migut.F00857, Migut.N01320, Migut.N01266, Migut.G00507, Migut.K01499, Migut.O00281, Migut.D00640, Migut.N00970,
Migut.C01003, Migut.D02025, Migut.H01433, Migut.D01087, Migut.H01483, Migut.K00804, Migut.N00912, Migut.F00950, Migut.D00626, Migut.E00830, Migut.D01072, Migut.N00951, Migut.E00386, Migut.M01074, Migut.C00384, Migut.N02155, Migut.I00829, Migut.C00454, Migut.D00742, Migut.H00522, Migut.M01272, Migut.E01367, Migut.K01425, Migut.I00013, Migut.N01937,
Migut.I00479, Migut.J00169, Migut.C01150, Migut.G00240, Migut.N02344, Migut.F00863, Migut.K01255, Migut.K01036, Migut.I00904, Migut.B01863, Migut.D00792, Migut.C00334, Migut.N02492, Migut.F00466, Migut.N00277, Migut.G00805, Migut.B01773, Migut.I00777, Migut.H00973, Migut.B00425, Migut.J01065, Migut.M00766, Migut.I01178, Migut.O00615, Migut.K00232,
Migut.A00684, Migut.C00997, Migut.D02556, Migut.B00237, Migut.F01299, Migut.F00791, Migut.N00325, Migut.G00768, Migut.B00873, Migut.H02202, Migut.F01853, Migut.B01787, Migut.L00757, Migut.N01112, Migut.D01033, Migut.A00835, Migut.N03059, Migut.J00550, Migut.E01347, Migut.C00902, Migut.E01027, Migut.N01719, Migut.I01169, Migut.L01141, Migut.C00480,
Migut.K00212, Migut.J00283, Migut.H01685, Migut.F01409, Migut.J00386, Migut.N02824, Migut.I01204, Migut.F00080, Migut.B00566, Migut.L02037, Migut.L01650, Migut.B01702, Migut.K01264, Migut.L01914, Migut.K01020, Migut.N01768, Migut.B00390, Migut.B00052, Migut.E00703, Migut.H01573, Migut.F00009, Migut.H00470, Migut.A00520, Migut.I00358, Migut.N02789,
Migut.H01480, Migut.F01038, Migut.H02312, Migut.I00512, Migut.N03319, Migut.B01905, Migut.M00375, Migut.N01032, Migut.B01454, Migut.A00981, Migut.N01916, Migut.F00213, Migut.H00987, Migut.D00433, Migut.H02307, Migut.F01026, Migut.C00080, Migut.F01944, Migut.D02317, Migut.H00343, Migut.D02182, Migut.F01401, Migut.M01076, Migut.K00254, Migut.L01302,
Migut.D02590, Migut.M00521, Migut.A00782, Migut.I00520, Migut.M00767, Migut.N02965, Migut.O00525, Migut.O00725, Migut.J00393, Migut.D00653, Migut.H02407, Migut.N02819, Migut.B01344, Migut.H01218, Migut.D02147, Migut.I00263, Migut.N03338, Migut.K01326, Migut.C00612, Migut.B00279, Migut.A00268, Migut.N00887, Migut.B01629, Migut.B01216, Migut.F00249,
Migut.D01487, Migut.L01165, Migut.F00692, Migut.I01114, Migut.A01111, Migut.J01816, Migut.D01954, Migut.M01148, Migut.F01169, Migut.A00146, Migut.H01522, Migut.D01645, Migut.N02123, Migut.L01031, Migut.I00200, Migut.B01061, Migut.D00750, Migut.N01196, Migut.L00872, Migut.J01612, Migut.J01886, Migut.A00851, Migut.D01452, Migut.H01928, Migut.M00338,
Migut.F00005, Migut.H02505, Migut.M00351, Migut.D02365, Migut.M00105, Migut.N01683, Migut.J01512, Migut.H02215, Migut.B00182, Migut.D01983, Migut.I00059, Migut.M00372, Migut.O00905, Migut.D00026, Migut.J00127, Migut.L00763, Migut.D01846, Migut.I00754, Migut.L00843, Migut.N01128, Migut.M00214, Migut.N03147, Migut.H01484, Migut.I00278, Migut.N01233,
Migut.N00994, Migut.B00474, Migut.M01985, Migut.N02116, Migut.L00674, Migut.G01075, Migut.C00849, Migut.N00213, Migut.I00209, Migut.A00613, Migut.K01168, Migut.K00584, Migut.N01500, Migut.B00801, Migut.H01055, Migut.O00060, Migut.H00549, Migut.E01189, Migut.D01038, Migut.L00755, Migut.D01093, Migut.B01225, Migut.N02256, Migut.K00967, Migut.I00019,
Migut.I00253, Migut.K00479, Migut.J01411, Migut.K01166, Migut.D01674, Migut.K00799, Migut.O00619, Migut.B01148, Migut.J01078, Migut.B01152, Migut.G00707, Migut.F01100, Migut.L00037, Migut.A01053, Migut.E00486, Migut.H02066, Migut.M01909, Migut.I00172, Migut.F01175, Migut.I00899, Migut.I00880, Migut.K01379, Migut.E00384, Migut.F01762, Migut.I01039,
Migut.F01667, Migut.D02040, Migut.D01865, Migut.F00600, Migut.O00836, Migut.B00562, Migut.H01409, Migut.K01114, Migut.B00927, Migut.I00788, Migut.A00925, Migut.F00239, Migut.M00229, Migut.D00113, Migut.E00382, Migut.E00709, Migut.H00620, Migut.N02109, Migut.M01104, Migut.H00157, Migut.H00622, Migut.N02053, Migut.N00716, Migut.J01139, Migut.F01080,
Migut.F00707, Migut.M00882, Migut.H02064, Migut.F01173, Migut.D00596, Migut.G00709, Migut.N02362, Migut.G00876, Migut.E00340, Migut.L01255, Migut.M00003, Migut.B01286, Migut.D02369, Migut.E00399, Migut.O00500, Migut.E00628, Migut.H01553, Migut.O00576, Migut.C00296, Migut.N02540, Migut.H00900, Migut.N00306, Migut.O00101, Migut.F00815, Migut.D00889,
Migut.G00804, Migut.D02076, Migut.N00558, Migut.N00777, Migut.F00337, Migut.M02035, Migut.L00963, Migut.J01647, Migut.D01120, Migut.G00803, Migut.N02417, Migut.L01954, Migut.D00737, Migut.J00175, Migut.B00505, Migut.A00764, Migut.L00924, Migut.H01662, Migut.N03242, Migut.K00120, Migut.H02078, Migut.O00262, Migut.C00164, Migut.O00394, Migut.N02290,
Migut.E00528, Migut.H01728, Migut.K00872, Migut.J00093, Migut.K01510, Migut.M00007, Migut.B01461, Migut.D02441, Migut.M00468, Migut.D02595, Migut.E01332, Migut.D01563, Migut.N00398, Migut.M00427, Migut.M01199, Migut.H01108, Migut.N01465, Migut.E00157, Migut.G00083, Migut.B01224, Migut.N00835, Migut.L01219, Migut.D00551, Migut.E01344, Migut.F00641,
Migut.D00503, Migut.L01840, Migut.M00560, Migut.F02063, Migut.N01368, Migut.I01080, Migut.H01941, Migut.F00181, Migut.F01885, Migut.M01968, Migut.N03087, Migut.E00950, Migut.M01571, Migut.C00189, Migut.A01074, Migut.D01944, Migut.B00455, Migut.M00493, Migut.D02473, Migut.A00592, Migut.G01006, Migut.I00080, Migut.K00290, Migut.G00217, Migut.H02381,
Migut.L01737, Migut.H00149, Migut.I00007, Migut.G00855, Migut.N02769, Migut.A00786, Migut.N02822, Migut.E01486, Migut.M00650, Migut.B00219, Migut.J01883, Migut.F01304, Migut.M01203, Migut.N01901, Migut.J00935, Migut.D00487, Migut.B01906, Migut.C00859, Migut.J00494, Migut.O00306, Migut.E00977, Migut.I00774, Migut.K00297, Migut.J00904, Migut.I00875,
Migut.B00076, Migut.M01198, Migut.D02310, Migut.J01674, Migut.M01122, Migut.M00321, Migut.B01816, Migut.F00596, Migut.M01473, Migut.M00594, Migut.A00626, Migut.N00022, Migut.N01757, Migut.H00357, Migut.F00302, Migut.N02576, Migut.I00572, Migut.J01607, Migut.D02286, Migut.C00429, Migut.N01014, Migut.F01193, Migut.K00944, Migut.C00270, Migut.N00390,
Migut.F01370, Migut.E00012, Migut.B00633, Migut.O00959, Migut.L00080, Migut.B00344, Migut.L00181, Migut.B00552, Migut.O00573, Migut.G01102, Migut.K00262, Migut.N01706, Migut.G00940, Migut.N03015, Migut.E00725, Migut.G00649, Migut.L01909, Migut.F02119, Migut.I00163, Migut.A00027, Migut.I00720, Migut.N01220, Migut.N01711, Migut.L01760, Migut.B00773,
Migut.E01007, Migut.O00878, Migut.H00836, Migut.D01638, Migut.B00636, Migut.B01010, Migut.J00873, Migut.N01478, Migut.F01706, Migut.G00072, Migut.A00088, Migut.N00295, Migut.B01501, Migut.M01087, Migut.M01693, Migut.O00124, Migut.O00556, Migut.L00504, Migut.H01653, Migut.C01200, Migut.D00890, Migut.D00758, Migut.O00712, Migut.E01083, Migut.K00686,
Migut.C00835, Migut.H00406, Migut.D01709, Migut.E01457, Migut.D00914, Migut.I00838, Migut.G01008, Migut.M00665, Migut.D00077, Migut.B00405, Migut.J01704, Migut.N03314, Migut.H00213, Migut.A00631, Migut.J00154, Migut.B01197, Migut.H01563, Migut.K00801, Migut.D00751, Migut.C01086, Migut.B01091, Migut.K00754, Migut.E01334, Migut.B01589, Migut.C00965,
Migut.G00790, Migut.F00015, Migut.F00781, Migut.N02517, Migut.N01544, Migut.F00306, Migut.H01306, Migut.O00312, Migut.I00066, Migut.K01394, Migut.J01493, Migut.I00698, Migut.M01305, Migut.G00402, Migut.D00897, Migut.H01899, Migut.D01129, Migut.F00017, Migut.D00984, Migut.B00537, Migut.F00999, Migut.H02464, Migut.F00638, Migut.E00145, Migut.O00526,
Migut.O00700, Migut.J01777, Migut.N01396, Migut.H00386, Migut.D02027, Migut.M01664, Migut.G00772, Migut.M01027, Migut.I01061, Migut.N01393, Migut.N01476, Migut.J00634, Migut.M01259, Migut.F00812, Migut.M01747, Migut.N01401, Migut.M00749, Migut.F00031, Migut.I01071, Migut.J01187, Migut.M01967, Migut.H01454, Migut.E01569, Migut.A00371, Migut.G00839,
Migut.H02382, Migut.N02289, Migut.H00649, Migut.E01782, Migut.D00219, Migut.B00074, Migut.L00217, Migut.G01294, Migut.C00930, Migut.M00984, Migut.J00567, Migut.N01660, Migut.A00944, Migut.N03235, Migut.F00728, Migut.F01791, Migut.G01319, Migut.N01634, Migut.I00045, Migut.E01804, Migut.E00521, Migut.I00605, Migut.O00154, Migut.H01648, Migut.M01098,
Migut.K00182, Migut.M01897, Migut.J00226, Migut.D00370, Migut.N01871, Migut.H02214, Migut.E01422, Migut.E00147, Migut.B01899, Migut.L00847, Migut.N02230, Migut.H01359, Migut.L01752, Migut.D01041, Migut.I00565, Migut.B01533, Migut.H01981, Migut.H00759, Migut.C01210, Migut.K00010, Migut.H02304, Migut.E00764, Migut.B01182, Migut.H01309, Migut.N02411,
Migut.D01208, Migut.A00752, Migut.N01325, Migut.K01347, Migut.D02584, Migut.G01216, Migut.L01196, Migut.I00417, Migut.G00049, Migut.M01547, Migut.M00978, Migut.A00767, Migut.D01857, Migut.I00834, Migut.H02173, Migut.M00399, Migut.K01485, Migut.M01147, Migut.N00355, Migut.K01490, Migut.O00292, Migut.F02093, Migut.G01211, Migut.N01720, Migut.A00237,
Migut.N01781, Migut.D00989, Migut.B00714, Migut.D01539, Migut.D01914, Migut.O00544, Migut.D01489, Migut.O00922, Migut.J00831, Migut.N02345, Migut.D01834, Migut.F00774, Migut.H00056, Migut.J00465, Migut.H01308, Migut.D01630, Migut.D00627, Migut.F01786, Migut.A00221, Migut.O00189, Migut.O00163, Migut.N00873, Migut.A01123, Migut.B01292, Migut.H00823,
Migut.E01502, Migut.L01092, Migut.O00234, Migut.N00526, Migut.J00645, Migut.N01727, Migut.D00655, Migut.H01318, Migut.B01681, Migut.A00373, Migut.D00704, Migut.I00109, Migut.B01517, Migut.F00986, Migut.D01622, Migut.M01172, Migut.N01407, Migut.C01300, Migut.E01050, Migut.H02192, Migut.J01895, Migut.N00011, Migut.N00853, Migut.H01131, Migut.G00084,
Migut.I00502, Migut.M00456, Migut.A00246, Migut.J01193, Migut.B00122, Migut.N01316, Migut.K01317, Migut.J00844, Migut.M01903, Migut.J01099, Migut.N00455, Migut.L00032, Migut.M01036, Migut.N03221, Migut.N01180, Migut.C01408, Migut.E01473, Migut.N00215, Migut.O00265, Migut.F01145, Migut.A00554, Migut.B01840, Migut.E00854, Migut.B00581, Migut.K01033,
Migut.F00025, Migut.F02012, Migut.D02515, Migut.M00066, Migut.K01263, Migut.N01337, Migut.N00667, Migut.H01042, Migut.G00744, Migut.H01903, Migut.N00127, Migut.H00879, Migut.D02218, Migut.A00665, Migut.I00086, Migut.E01520, Migut.K01179, Migut.A00920, Migut.D01651, Migut.K00508, Migut.I01112, Migut.D01057, Migut.N01736, Migut.E00763, Migut.J01813,
Migut.F00003, Migut.H00366, Migut.N02399, Migut.J01238, Migut.H02466, Migut.D00985, Migut.E00017, Migut.D01532, Migut.C01190, Migut.N03120, Migut.I00151, Migut.C01340, Migut.H00965, Migut.O00723, Migut.C00697, Migut.N01074, Migut.F00646, Migut.D01261, Migut.J01367, Migut.H00226, Migut.I00999, Migut.A01168, Migut.M01054, Migut.I00663, Migut.F00550,
Migut.M01872, Migut.I00468, Migut.B00809, Migut.B00115, Migut.O00960, Migut.J00087, Migut.N02132, Migut.F01438, Migut.H01588, Migut.L01987, Migut.F00329, Migut.M00364, Migut.K00578, Migut.N02715, Migut.J00041, Migut.A00546, Migut.L01656, Migut.N01178, Migut.D02096, Migut.H00509, Migut.A00278, Migut.O00434, Migut.H01059, Migut.D00594, Migut.A00755,
Migut.J01042, Migut.D00997, Migut.E00714, Migut.A00089, Migut.H00212, Migut.N00712, Migut.C01182, Migut.F00850, Migut.E00918, Migut.D00571, Migut.M00145, Migut.G00694, Migut.F01273, Migut.N03356, Migut.H01583, Migut.N00440, Migut.L00401, Migut.B01832, Migut.L01783, Migut.H01963, Migut.K01011, Migut.D01583, Migut.H01968, Migut.F00432, Migut.C00707,
Migut.G00938, Migut.K00507, Migut.E00960, Migut.K00409, Migut.I00725, Migut.N01462, Migut.H01581, Migut.G00901, Migut.L01628, Migut.L01037, Migut.B01624, Migut.A01100, Migut.N02923, Migut.D00127, Migut.L01489, Migut.J01799, Migut.G00056, Migut.C00147, Migut.J00012, Migut.H00258, Migut.M00438, Migut.M00888, Migut.H01623, Migut.K00197, Migut.H01258,
Migut.L00527, Migut.B00473, Migut.E01223, Migut.A00301, Migut.I01103, Migut.C01005, Migut.N02654, Migut.N01079, Migut.O00668, Migut.F01620, Migut.A00162, Migut.F01753, Migut.E01796, Migut.L01468, Migut.M01813, Migut.J01678, Migut.F00016, Migut.B01170, Migut.O00758, Migut.N03209, Migut.H00943, Migut.I00886, Migut.D02145, Migut.F00461, Migut.E01684,
Migut.C00549, Migut.D01951, Migut.A00963, Migut.L01100, Migut.M01366, Migut.D00537, Migut.B00749, Migut.C01400, Migut.A00317, Migut.F01881, Migut.M01714, Migut.F00434, Migut.M00921, Migut.N01541, Migut.L00182, Migut.C00261, Migut.F01980, Migut.M00188, Migut.M00286, Migut.J00648, Migut.E01505, Migut.A01134, Migut.D01642, Migut.G00212, Migut.L01508,
Migut.H02293, Migut.O00327, Migut.G00503, Migut.L01692, Migut.H01098, Migut.O00044, Migut.D00033, Migut.G00482, Migut.A00942, Migut.K00065, Migut.B01359, Migut.M01133, Migut.N00465, Migut.J01058, Migut.I00454, Migut.M00366, Migut.L01754, Migut.L01646, Migut.K01262, Migut.B00659, Migut.H00934, Migut.K01471, Migut.G00167, Migut.A01098, Migut.N00510,
Migut.H00064, Migut.D01890, Migut.F01824, Migut.J00743, Migut.O00053, Migut.L00740, Migut.O00263, Migut.E00128, Migut.M01336, Migut.I00619, Migut.N02966, Migut.O00963, Migut.D01151, Migut.B01453, Migut.N01725, Migut.K00679, Migut.H01976, Migut.C00640, Migut.E01360, Migut.H01262, Migut.I00596, Migut.D02044, Migut.I00459, Migut.G00685, Migut.B01146,
Migut.B01728, Migut.F00050, Migut.I00971, Migut.L01206, Migut.F00745, Migut.L01704, Migut.G01050, Migut.M00325, Migut.D02151, Migut.B01383, Migut.M00291, Migut.O00906, Migut.K01488, Migut.K00156, Migut.B01334, Migut.N00997, Migut.G01130, Migut.L00665, Migut.D01485, Migut.O00770, Migut.G01037, Migut.A01084, Migut.B01813, Migut.A00082, Migut.G00458,
Migut.B00258, Migut.F01570, Migut.K00002, Migut.B00663, Migut.M00879, Migut.N01832, Migut.F01790, Migut.N02696, Migut.J01315, Migut.K01334, Migut.K00284, Migut.A01042, Migut.E00779, Migut.A01132, Migut.E01433, Migut.D02585, Migut.F00462, Migut.O00221, Migut.E01207, Migut.C00679, Migut.D02475, Migut.E01379, Migut.H00868, Migut.K01125, Migut.J00596,
Migut.B01631, Migut.F01681, Migut.A00654, Migut.M01749, Migut.N03278, Migut.K01403, Migut.L01164, Migut.F01670, Migut.M00503, Migut.O00661, Migut.F00450, Migut.F00045, Migut.H01966, Migut.F00492, Migut.H00907, Migut.D00393, Migut.N02034, Migut.K01321, Migut.G00489, Migut.I00084, Migut.D01558, Migut.N00756, Migut.M01649, Migut.B01669, Migut.M00545

Regulon: Migut.E00567 targets
